Tetrahydrofolate biosynthesis in Kitasatospora atroaurantiaca

Class: Cofactor biosynthesis. Proteins placed by automatic annotation (unreviewed entries).

Sub-pathway: 2-amino-4-hydroxy-6-hydroxymethyl-7,8-dihydropteridine diphosphate from 7,8-dihydroneopterin triphosphate
Step 3 of 4: dihydroneopterin aldolase (EC 4.1.2.25). Genes: FB465_4069 (A0A561ETM6)
  7,8-dihydroneopterin = 6-hydroxymethyl-7,8-dihydropterin + glycolaldehyde [RHEA:10540]
Step 4 of 4: 2-amino-4-hydroxy-6-hydroxymethyldihydropteridine diphosphokinase (EC 2.7.6.3). Genes: FB465_4070 (A0A561ETM8)
  6-hydroxymethyl-7,8-dihydropterin + ATP = (7,8-dihydropterin-6-yl)methyl diphosphate + AMP + H(+) [RHEA:11412]

Sub-pathway: 7,8-dihydrofolate from 2-amino-4-hydroxy-6-hydroxymethyl-7,8-dihydropteridine diphosphate and 4-aminobenzoate
Step 1 of 2: dihydropteroate synthase (EC 2.5.1.15). Genes: FB465_4067 (A0A561ETN2)
  (7,8-dihydropterin-6-yl)methyl diphosphate + 4-aminobenzoate = 7,8-dihydropteroate + diphosphate [RHEA:19949]

Not placed at a step:
Other members. Genes: FB465_4451 (A0A561EUQ0)
